Organism: Salvia bowleyana
Source: MapMan bin assignment (PLAZA 5.0)

Genes assigned to this bin (2):
- SalBow8G4625
- SalBow8G2997

MapMan bin: Cell cycle organisation > DNA replication > initiation > GINS DNA replication fork maintenance complex > component PSF3
Identifier: 13.2.2.5.3
Parent bin: Cell cycle organisation > DNA replication > initiation > GINS DNA replication fork maintenance complex
